FMN biosynthesis in Jeotgalibaca porci

Class: Cofactor biosynthesis. Proteins placed by automatic annotation (unreviewed entries).

Sub-pathway: FMN from riboflavin (ATP route)
Step 1 of 1: riboflavin kinase (EC 2.7.1.26); FAD synthase (EC 2.7.7.2). Genes: ribF (G7058_11225, A0A6G7WJZ9)
  riboflavin + ATP = FMN + ADP + H(+) [RHEA:14357]
  FMN + ATP + H(+) = FAD + diphosphate [RHEA:17237]
